Tricarboxylic acid cycle in Hoyosella subflava DQS3-9A1

Class: Carbohydrate metabolism. Proteins placed by automatic annotation (unreviewed entries).

Sub-pathway: succinyl-CoA from 2-oxoglutarate (dehydrogenase route)
Step 1 of 1: dihydrolipoyllysine-residue succinyltransferase (EC 2.3.1.61); oxoglutarate dehydrogenase (succinyl-transferring) (EC 1.2.4.2); 2-hydroxy-3-oxoadipate synthase (EC 2.2.1.5); 2-oxoglutarate decarboxylase (EC 4.1.1.71). Genes: AS9A_3326 (F6EPA8)
  N(6)-[(R)-dihydrolipoyl]-L-lysyl-[protein] + succinyl-CoA = N(6)-[(R)-S(8)-succinyldihydrolipoyl]-L-lysyl-[protein] + CoA [RHEA:15213]
  N(6)-[(R)-lipoyl]-L-lysyl-[protein] + 2-oxoglutarate + H(+) = N(6)-[(R)-S(8)-succinyldihydrolipoyl]-L-lysyl-[protein] + CO2 [RHEA:12188]
  glyoxylate + 2-oxoglutarate + H(+) = 2-hydroxy-3-oxoadipate + CO2 [RHEA:14341]
  2-oxoglutarate + H(+) = succinate semialdehyde + CO2 [RHEA:10524]

Sub-pathway: succinate from succinyl-CoA (ligase route)
Step 1 of 1: succinate--CoA ligase (ADP-forming) (EC 6.2.1.5); succinate--CoA ligase (GDP-forming) (EC 6.2.1.4). Genes: sucD (AS9A_3582, F6ERE2), sucC (AS9A_3583, F6ERE3)
  succinate + ATP + CoA = succinyl-CoA + ADP + phosphate [RHEA:17661]
  GTP + succinate + CoA = succinyl-CoA + GDP + phosphate [RHEA:22120]

Sub-pathway: fumarate from succinate (eukaryal route)
Step 1 of 1: succinate dehydrogenase (EC 1.3.5.1). Genes: sdhA (AS9A_3919, F6EHJ1)
  a quinone + succinate = fumarate + a quinol [RHEA:40523]

Sub-pathway: (S)-malate from fumarate
Step 1 of 1: fumarate hydratase (EC 4.2.1.2). Genes: fumC (AS9A_3404, F6EQ24)
  (S)-malate = fumarate + H2O [RHEA:12460]

Sub-pathway: oxaloacetate from (S)-malate (quinone route)
Step 1 of 1: malate dehydrogenase (quinone) (EC 1.1.5.4). Genes: mqo (AS9A_1608, F6EIZ6)
  (S)-malate + a quinone = a quinol + oxaloacetate [RHEA:46012]

Sub-pathway: isocitrate from oxaloacetate
Step 1 of 2: citrate synthase (unknown stereospecificity) (EC 2.3.3.16); citrate (Si)-synthase (EC 2.3.3.1). Genes: gltA (AS9A_0854, F6EMA0)
  oxaloacetate + acetyl-CoA + H2O = citrate + CoA + H(+) [RHEA:16845]
Step 2 of 2: aconitate hydratase (EC 4.2.1.3); 2-methylisocitrate dehydratase (EC 4.2.1.99). Genes: AS9A_1914 (F6EN92)
  citrate = D-threo-isocitrate [RHEA:10336]
  (2S,3R)-3-hydroxybutane-1,2,3-tricarboxylate = 2-methyl-cis-aconitate + H2O [RHEA:17941]

Not placed at a step:
Other members. Genes: AS9A_0852 (F6EM98)
